Iron-sulfur cluster biosynthesis in Salmonella enterica subsp. arizonae

Class: Cofactor biosynthesis. Proteins placed by automatic annotation (unreviewed entries).

Member: cysteine desulfurase (EC 2.8.1.7). Genes: iscS (NCTC7307_01503, A0A2X4TIS4)
  (sulfur carrier)-H + L-cysteine = (sulfur carrier)-SH + L-alanine [RHEA:43892]
Other members. Genes: sufE (NCTC7307_03136, A0A2X4TT68)
